# Atrazine degradation - Bacterioplanoides sp. SCSIO 12839
KEGG pathway bacz00791
Organism: Bacterioplanoides sp. SCSIO 12839 (Prokaryotes > Bacteria > other Gammaproteobacteria > Bacterioplanoides)
Projected from a reference pathway through KEGG orthologs, so not all of it need apply to this organism.
Only part of this genome's gene assignments is listed here.
Class: Metabolism > Xenobiotics biodegradation and metabolism

Reactions
Urea => CO2. Urea + H2O <=> CO2 + 2 Ammonia (R00131, EC 3.5.1.5). Catalysed by urease subunit alpha: ureC (KFF03_16540); urease subunit beta: KFF03_16535; urease subunit gamma: ureA (KFF03_16530).
Urea => Urea-1-carboxylate. ATP + Urea + HCO3- <=> ADP + Orthophosphate + Urea-1-carboxylate (R00774, EC 6.3.4.6). Catalysed by urea/guanidine carboxylase: uca (KFF03_14110).
Urea-1-carboxylate => CO2. Urea-1-carboxylate + H2O <=> 2 CO2 + 2 Ammonia (R00005, EC 3.5.1.54). Catalysed by allophanate hydrolase: atzF (KFF03_14105).
Urea => HCO3-. Urea + 2 H2O <=> HCO3- + 2 Ammonia (R13420, EC 3.5.1.5). Catalysed by urease subunit alpha: ureC; urease subunit beta: KFF03_16535; urease subunit gamma: ureA.
ATP + Guanidine + HCO3- <=> ADP + Orthophosphate + Carboxyguanidine (R13626, EC 6.3.4.26). Catalysed by urea/guanidine carboxylase: uca.
Carboxyguanidine + H2O <=> Urea-1-carboxylate + Ammonia (R13628, EC 3.5.1.140). Catalysed by carboxyguanidine deiminase: KFF03_14120; carboxyguanidine deiminase: KFF03_14115.
